alpha-Linolenic acid metabolism - Virgibacillus dokdonensis
KEGG pathway vpn00592
Organism: Virgibacillus dokdonensis (Prokaryotes > Bacteria > Bacilli > Virgibacillus)
Derived from the reference map by orthology, which does not show that the pathway is active here.
Class: Metabolism > Lipid metabolism

Reactions:
3-Oxo-OPC8-CoA => OPC6-CoA. OPC6-CoA + Acetyl-CoA <=> CoA + 3-Oxo-OPC8-CoA (R07891, EC 2.3.1.16). Catalysed by acetyl-CoA acyltransferase: fadA (A21D_00059), pcaF_2 (A21D_02480).
3-Oxo-OPC6-CoA => OPC4-CoA. OPC4-CoA + Acetyl-CoA <=> CoA + 3-Oxo-OPC6-CoA (R07895, EC 2.3.1.16). Catalysed by acetyl-CoA acyltransferase: fadA, pcaF_2.
3-Oxo-OPC4-CoA => (+)-7-Isojasmonic acid CoA. (+)-7-Isojasmonic acid CoA + Acetyl-CoA <=> CoA + 3-Oxo-OPC4-CoA (R07899, EC 2.3.1.16). Catalysed by acetyl-CoA acyltransferase: fadA, pcaF_2.
